DTDP-L-rhamnose biosynthesis in Caldilinea aerophila DSM 14535 = NBRC 104270

Class: Carbohydrate biosynthesis. Proteins placed by automatic annotation (unreviewed entries).

Other members. Genes: rfbD (CLDAP_13100, I0I262)
